Lipoprotein biosynthesis (N-acyl transfer) in Robertkochia marina

Class: Protein modification. Proteins placed by automatic annotation (unreviewed entries).

Member: apolipoprotein N-acyltransferase (EC 2.3.1.269). Genes: lnt (E7Z59_14485, A0A4S3LXZ0)
  N-terminal S-1,2-diacyl-sn-glyceryl-L-cysteinyl-[lipoprotein] + a glycerophospholipid = N-acyl-S-1,2-diacyl-sn-glyceryl-L-cysteinyl-[lipoprotein] + a 2-acyl-sn-glycero-3-phospholipid + H(+) [RHEA:48228]
